MapMan bin: RNA biosynthesis > RNA polymerase II-dependent transcription > transcription elongation
Species: Chenopodium quinoa
Database: MapMan bin assignment (PLAZA 5.0)
Identifier: 15.3.5
Parent bin: RNA biosynthesis > RNA polymerase II-dependent transcription
Child terms with annotated genes: RNA biosynthesis > RNA polymerase II-dependent transcription > transcription elongation > PAF1C transcription initiation and elongation complex (14); RNA biosynthesis > RNA polymerase II-dependent transcription > transcription elongation > ELONGATOR transcription elongation complex (14); RNA biosynthesis > RNA polymerase II-dependent transcription > transcription elongation > SPT4-SPT5 transcription elongation complex (3); RNA biosynthesis > RNA polymerase II-dependent transcription > transcription elongation > SPT6-IWS1 transcription elongation complex (5); RNA biosynthesis > RNA polymerase II-dependent transcription > transcription elongation > regulatory protein (MINIYO) (2); RNA biosynthesis > RNA polymerase II-dependent transcription > transcription elongation > TFIIs transcription elongation factor (2)

RNA biosynthesis > RNA polymerase II-dependent transcription > transcription elongation > PAF1C transcription initiation and elongation complex (14):
AUR62014784, AUR62016972, AUR62020979, AUR62022205, AUR62031914, AUR62033670, AUR62043193, LOC110682989, LOC110684821, LOC110685481, LOC110700684, LOC110715936, LOC110724434, LOC110726356

RNA biosynthesis > RNA polymerase II-dependent transcription > transcription elongation > ELONGATOR transcription elongation complex (14):
- LOC110720392 (elongator complex protein 5-like)
- LOC110726816 (elongator complex protein 3)
- LOC110706073 (elongator complex protein 6-like)
- LOC110725572 (protein KTI12 homolog)
- LOC110686132 (protein KTI12 homolog)
- LOC110682110 (elongator complex protein 4-like)
- LOC110694219 (elongator complex protein 2-like)
- AUR62018003
- LOC110698885 (elongator complex protein 1-like)
- LOC110728218 (elongator complex protein 5-like)
- AUR62038374
- LOC110718412 (elongator complex protein 2-like)
- LOC110687894 (elongator complex protein 3-like)
- AUR62041616

RNA biosynthesis > RNA polymerase II-dependent transcription > transcription elongation > SPT4-SPT5 transcription elongation complex (3):
AUR62026789, LOC110716292, LOC110725790

RNA biosynthesis > RNA polymerase II-dependent transcription > transcription elongation > SPT6-IWS1 transcription elongation complex (5):
AUR62015204 AUR62017667 AUR62021027 LOC110682680 LOC110711799

RNA biosynthesis > RNA polymerase II-dependent transcription > transcription elongation > regulatory protein (MINIYO) (2):
LOC110738769 AUR62009995

RNA biosynthesis > RNA polymerase II-dependent transcription > transcription elongation > TFIIs transcription elongation factor (2):
LOC110718227, LOC110738695
